Clusters of the STRING functional association network
Organism: Lechevalieria fradiae

Enoyl-CoA hydratase/isomerase, and 3-hydroxyacyl-CoA dehydrogenase: SDF36505.1 (Acyl-CoA dehydrogenase); SDF44081.1 (Enoyl-CoA hydratase/carnithine racemase); SDF64262.1 (enoyl-CoA hydratase); SDF76226.1 (enoyl-CoA hydratase); SDF98540.1 (Enoyl-CoA hydratase/carnithine racemase); SDG38250.1 (enoyl-CoA hydratase); SDG64813.1 (enoyl-CoA hydratase); SDG77952.1 (acetyl-CoA C-acetyltransferase); SDG80170.1 (3-hydroxybutyryl-CoA dehydrogenase); SDG76246.1 (2-(1,2-epoxy-1,2-dihydrophenyl)acetyl-CoA isomerase); SDG93653.1 (acyl-CoA dehydrogenase); SDG93679.1 (acetyl-CoA C-acetyltransferase); SDG93692.1 (3-hydroxyacyl-CoA dehydrogenase / enoyl-CoA hydratase / 3-hydroxybutyr); SDH17887.1 (3-hydroxybutyryl-CoA dehydrogenase); SDH25768.1 (acetyl-CoA acetyltransferases); SDH38531.1 (methylglutaconyl-CoA hydratase); SDH46844.1 (Acyl-coenzyme A oxidase)
Glycerophospholipid biosynthetic process, and Phospholipid metabolism: SDF33077.1 (Diacylglycerol kinase (ATP)); SDG24940.1 (Undecaprenyl-diphosphatase); SDG32181.1 (CDP-diacylglycerol--glycerol-3-phosphate 3-phosphatidyltransferase); SDG34409.1 (Phosphatidate cytidylyltransferase); SDG35572.1 (1-acyl-sn-glycerol-3-phosphate acyltransferases); gpsA (Glycerol-3-phosphate dehydrogenase (NAD(P)+)); SDG36205.1 (1-acyl-sn-glycerol-3-phosphate acyltransferase); SDG44578.1 (Cardiolipin synthase); SDG84987.1 (1-acyl-sn-glycerol-3-phosphate acyltransferase); SDG99309.1 (CDP-diacylglycerol---serine O-phosphatidyltransferase); psd (Phosphatidylserine decarboxylase); SDH06879.1 (1-acyl-sn-glycerol-3-phosphate acyltransferases); SDH11105.1 (1-acyl-sn-glycerol-3-phosphate acyltransferase); SDH11631.1 (1-acyl-sn-glycerol-3-phosphate acyltransferase)
Phosphatidic acid metabolic process: gpsA (Glycerol-3-phosphate dehydrogenase (NAD(P)+)); SDG36205.1 (1-acyl-sn-glycerol-3-phosphate acyltransferase); SDG84987.1 (1-acyl-sn-glycerol-3-phosphate acyltransferase); SDH11105.1 (1-acyl-sn-glycerol-3-phosphate acyltransferase); SDH11631.1 (1-acyl-sn-glycerol-3-phosphate acyltransferase)
Enoyl-CoA hydratase/isomerase, and 3-hydroxyacyl-CoA dehydrogenase: SDF44081.1 (Enoyl-CoA hydratase/carnithine racemase); SDF64262.1 (enoyl-CoA hydratase); SDF76226.1 (enoyl-CoA hydratase); SDF98540.1 (Enoyl-CoA hydratase/carnithine racemase); SDG38250.1 (enoyl-CoA hydratase); SDG77952.1 (acetyl-CoA C-acetyltransferase); SDG80170.1 (3-hydroxybutyryl-CoA dehydrogenase); SDG76246.1 (2-(1,2-epoxy-1,2-dihydrophenyl)acetyl-CoA isomerase); SDH17887.1 (3-hydroxybutyryl-CoA dehydrogenase); SDH25768.1 (acetyl-CoA acetyltransferases); SDH38531.1 (methylglutaconyl-CoA hydratase); SDH46844.1 (Acyl-coenzyme A oxidase)
Phospholipid metabolism, and Cytidylyltransferase activity: SDG32181.1 (CDP-diacylglycerol--glycerol-3-phosphate 3-phosphatidyltransferase); SDG34409.1 (Phosphatidate cytidylyltransferase); SDG44578.1 (Cardiolipin synthase); SDG99309.1 (CDP-diacylglycerol---serine O-phosphatidyltransferase); psd (Phosphatidylserine decarboxylase)
Mixed, incl. LUD domain, and Cysteine-rich domain: SDF57435.1 (Fe-S oxidoreductase); SDG70319.1 (L-lactate dehydrogenase complex protein LldG); SDG70343.1 (L-lactate dehydrogenase complex protein LldF); SDG70357.1 (L-lactate dehydrogenase complex protein LldE); SDG70378.1 (Rhamnulokinase); SDG70389.1 (Rhamnulose-1-phosphate aldolase/alcohol dehydrogenase); SDG70412.1 (L-rhamnose isomerase / sugar isomerase); SDG70424.1 (Na+/melibiose symporter); SDG70444.1 (alpha-L-rhamnosidase); SDG70458.1 (Beta-glucosidase); SDH45159.1 (L-lactate dehydrogenase complex protein LldE); SDH45187.1 (L-lactate dehydrogenase complex protein LldF); SDH45204.1 (L-lactate dehydrogenase complex protein LldG)
Mixed, incl. LUD domain, and Rhamnulokinase: SDG70319.1 (L-lactate dehydrogenase complex protein LldG); SDG70343.1 (L-lactate dehydrogenase complex protein LldF); SDG70357.1 (L-lactate dehydrogenase complex protein LldE); SDG70378.1 (Rhamnulokinase); SDG70389.1 (Rhamnulose-1-phosphate aldolase/alcohol dehydrogenase); SDG70412.1 (L-rhamnose isomerase / sugar isomerase)
3-hydroxyacyl-CoA dehydrogenase, and Enoyl-CoA hydratase, C-terminal: SDG38250.1 (enoyl-CoA hydratase); SDG77952.1 (acetyl-CoA C-acetyltransferase); SDG80170.1 (3-hydroxybutyryl-CoA dehydrogenase); SDG76246.1 (2-(1,2-epoxy-1,2-dihydrophenyl)acetyl-CoA isomerase); SDH17887.1 (3-hydroxybutyryl-CoA dehydrogenase)
Mostly uncharacterized, incl. SMP-30/Gluconolactonase/LRE-like region, and Gfo/Idh/MocA-like oxidoreductase, C-terminal: SDF33907.1 (Xylitol oxidase); SDF33954.1 (Excinuclease ABC, A subunit); SDF33972.1 (Transcriptional regulator, TetR family); SDF34000.1 (Hypothetical protein); SDF35621.1 (Hypothetical protein); SDF35657.1 (NADP-dependent 3-hydroxy acid dehydrogenase YdfG); SDF35677.1 (Putative intracellular protease/amidase); SDF35697.1 (NADPH:quinone reductase); SDF35714.1 (Transcriptional regulator, TetR family); SDF36195.1 (Hypothetical protein); SDF40995.1 (Lysophospholipase, alpha-beta hydrolase superfamily); SDF41014.1 (Galactonate dehydratase); SDF82617.1 (Threonine dehydrogenase); SDF94208.1 (Predicted dehydrogenase); SDF89936.1 (Predicted dehydrogenase); SDG09175.1 (Predicted arabinose efflux permease, MFS family); SDG09201.1 (DNA-binding transcriptional regulator, MarR family); SDG09254.1 (DNA-binding transcriptional regulator, MarR family); SDG09279.1 (NAD(P)-dependent dehydrogenase, short-chain alcohol dehydrogenase fami); SDG09295.1 (2,5-diketo-D-gluconate reductase A); SDG22775.1 (Hypothetical protein); SDG22791.1 (Para-nitrobenzyl esterase); SDG22813.1 (Ubiquinone/menaquinone biosynthesis C-methylase UbiE); SDG22841.1 (Transcriptional regulator, TetR family); SDG23234.1 (Sugar lactone lactonase YvrE); SDG37109.1 (Uncharacterized conserved protein, DUF849 family); SDG37124.1 (Myxococcales GC_trans_RRR domain-containing protein); SDG30261.1 (Transcriptional regulator, TetR family); SDG70636.1 (Sugar lactone lactonase YvrE); SDG79008.1 (Glucose/arabinose dehydrogenase, beta-propeller fold); SDH00572.1 (Predicted dehydrogenase); SDH00814.1 (DNA-binding transcriptional regulator, MarR family); SDH00831.1 (Putative MFS transporter, AGZA family, xanthine/uracil permease); SDH00854.1 (Protein of unknown function); SDH01893.1 (Transcriptional regulator, TetR family); SDH01917.1 (Alkyldihydroxyacetonephosphate synthase); SDH05556.1 (Methyltransferase domain-containing protein); SDH05575.1 (Uncharacterized conserved protein PhnB, glyoxalase superfamily); SDH05590.1 (AraC-type DNA-binding protein); SDH05610.1 (Sugar kinase of the NBD/HSP70 family, may contain an N-terminal HTH do); SDH05628.1 (Predicted dehydrogenase); SDH05647.1 (Uncharacterized protein, UPF0303 family); SDH12695.1 (Sugar lactone lactonase YvrE); SDH46319.1 (Gluconolactonase)
Mixed, incl. SMP-30/Gluconolactonase/LRE-like region, and Gfo/Idh/MocA-like oxidoreductase, C-terminal: SDF36195.1 (Hypothetical protein); SDF40995.1 (Lysophospholipase, alpha-beta hydrolase superfamily); SDF41014.1 (Galactonate dehydratase); SDF82617.1 (Threonine dehydrogenase); SDF94208.1 (Predicted dehydrogenase); SDF89936.1 (Predicted dehydrogenase); SDG09175.1 (Predicted arabinose efflux permease, MFS family); SDG09201.1 (DNA-binding transcriptional regulator, MarR family); SDG09254.1 (DNA-binding transcriptional regulator, MarR family); SDG09279.1 (NAD(P)-dependent dehydrogenase, short-chain alcohol dehydrogenase fami); SDG09295.1 (2,5-diketo-D-gluconate reductase A); SDG23234.1 (Sugar lactone lactonase YvrE); SDG30261.1 (Transcriptional regulator, TetR family); SDG70636.1 (Sugar lactone lactonase YvrE); SDG79008.1 (Glucose/arabinose dehydrogenase, beta-propeller fold); SDH00572.1 (Predicted dehydrogenase); SDH00814.1 (DNA-binding transcriptional regulator, MarR family); SDH00831.1 (Putative MFS transporter, AGZA family, xanthine/uracil permease); SDH00854.1 (Protein of unknown function); SDH01893.1 (Transcriptional regulator, TetR family); SDH01917.1 (Alkyldihydroxyacetonephosphate synthase); SDH05556.1 (Methyltransferase domain-containing protein); SDH05575.1 (Uncharacterized conserved protein PhnB, glyoxalase superfamily); SDH05590.1 (AraC-type DNA-binding protein); SDH05610.1 (Sugar kinase of the NBD/HSP70 family, may contain an N-terminal HTH do); SDH05628.1 (Predicted dehydrogenase); SDH05647.1 (Uncharacterized protein, UPF0303 family); SDH12695.1 (Sugar lactone lactonase YvrE); SDH46319.1 (Gluconolactonase)
Mixed, incl. SMP-30/Gluconolactonase/LRE-like region, and Gfo/Idh/MocA-like oxidoreductase, C-terminal: SDF36195.1 (Hypothetical protein); SDF40995.1 (Lysophospholipase, alpha-beta hydrolase superfamily); SDF41014.1 (Galactonate dehydratase); SDF82617.1 (Threonine dehydrogenase); SDF94208.1 (Predicted dehydrogenase); SDF89936.1 (Predicted dehydrogenase); SDG09175.1 (Predicted arabinose efflux permease, MFS family); SDG09201.1 (DNA-binding transcriptional regulator, MarR family); SDG09254.1 (DNA-binding transcriptional regulator, MarR family); SDG09279.1 (NAD(P)-dependent dehydrogenase, short-chain alcohol dehydrogenase fami); SDG09295.1 (2,5-diketo-D-gluconate reductase A); SDG23234.1 (Sugar lactone lactonase YvrE); SDG70636.1 (Sugar lactone lactonase YvrE); SDG79008.1 (Glucose/arabinose dehydrogenase, beta-propeller fold); SDH00572.1 (Predicted dehydrogenase); SDH05556.1 (Methyltransferase domain-containing protein); SDH05575.1 (Uncharacterized conserved protein PhnB, glyoxalase superfamily); SDH05590.1 (AraC-type DNA-binding protein); SDH05610.1 (Sugar kinase of the NBD/HSP70 family, may contain an N-terminal HTH do); SDH05628.1 (Predicted dehydrogenase); SDH05647.1 (Uncharacterized protein, UPF0303 family); SDH12695.1 (Sugar lactone lactonase YvrE); SDH46319.1 (Gluconolactonase)
Mixed, incl. SMP-30/Gluconolactonase/LRE-like region, and Gfo/Idh/MocA-like oxidoreductase, C-terminal: SDF36195.1 (Hypothetical protein); SDF40995.1 (Lysophospholipase, alpha-beta hydrolase superfamily); SDF41014.1 (Galactonate dehydratase); SDF82617.1 (Threonine dehydrogenase); SDF94208.1 (Predicted dehydrogenase); SDF89936.1 (Predicted dehydrogenase); SDG09175.1 (Predicted arabinose efflux permease, MFS family); SDG09201.1 (DNA-binding transcriptional regulator, MarR family); SDG09254.1 (DNA-binding transcriptional regulator, MarR family); SDG09279.1 (NAD(P)-dependent dehydrogenase, short-chain alcohol dehydrogenase fami); SDG09295.1 (2,5-diketo-D-gluconate reductase A); SDG23234.1 (Sugar lactone lactonase YvrE); SDG70636.1 (Sugar lactone lactonase YvrE); SDG79008.1 (Glucose/arabinose dehydrogenase, beta-propeller fold); SDH00572.1 (Predicted dehydrogenase); SDH12695.1 (Sugar lactone lactonase YvrE); SDH46319.1 (Gluconolactonase)
Mixed, incl. SMP-30/Gluconolactonase/LRE-like region, and Gfo/Idh/MocA-like oxidoreductase, C-terminal: SDF36195.1 (Hypothetical protein); SDF40995.1 (Lysophospholipase, alpha-beta hydrolase superfamily); SDF41014.1 (Galactonate dehydratase); SDF82617.1 (Threonine dehydrogenase); SDF94208.1 (Predicted dehydrogenase); SDF89936.1 (Predicted dehydrogenase); SDG23234.1 (Sugar lactone lactonase YvrE); SDG70636.1 (Sugar lactone lactonase YvrE); SDG79008.1 (Glucose/arabinose dehydrogenase, beta-propeller fold); SDH00572.1 (Predicted dehydrogenase); SDH12695.1 (Sugar lactone lactonase YvrE); SDH46319.1 (Gluconolactonase)
SMP-30/Gluconolactonase/LRE-like region, and Gfo/Idh/MocA-like oxidoreductase, C-terminal: SDF94208.1 (Predicted dehydrogenase); SDF89936.1 (Predicted dehydrogenase); SDG23234.1 (Sugar lactone lactonase YvrE); SDG70636.1 (Sugar lactone lactonase YvrE); SDH00572.1 (Predicted dehydrogenase); SDH12695.1 (Sugar lactone lactonase YvrE)
Mixed, incl. Aldo/keto reductase, conserved site, and Sugar (and other) transporter: SDG09175.1 (Predicted arabinose efflux permease, MFS family); SDG09201.1 (DNA-binding transcriptional regulator, MarR family); SDG09254.1 (DNA-binding transcriptional regulator, MarR family); SDG09279.1 (NAD(P)-dependent dehydrogenase, short-chain alcohol dehydrogenase fami); SDG09295.1 (2,5-diketo-D-gluconate reductase A)
Mixed, incl. Protein targeting to ER, and MarR family: SDH05556.1 (Methyltransferase domain-containing protein); SDH05575.1 (Uncharacterized conserved protein PhnB, glyoxalase superfamily); SDH05590.1 (AraC-type DNA-binding protein); SDH05610.1 (Sugar kinase of the NBD/HSP70 family, may contain an N-terminal HTH do); SDH05628.1 (Predicted dehydrogenase); SDH05647.1 (Uncharacterized protein, UPF0303 family)
Mixed, incl. Purine nucleobase transport, and FAD-linked oxidase, C-terminal: SDG30261.1 (Transcriptional regulator, TetR family); SDH00814.1 (DNA-binding transcriptional regulator, MarR family); SDH00831.1 (Putative MFS transporter, AGZA family, xanthine/uracil permease); SDH00854.1 (Protein of unknown function); SDH01893.1 (Transcriptional regulator, TetR family); SDH01917.1 (Alkyldihydroxyacetonephosphate synthase)
Mixed, incl. Tetracyclin repressor-like, C-terminal domain, and Carboxylesterase family: SDF35621.1 (Hypothetical protein); SDF35657.1 (NADP-dependent 3-hydroxy acid dehydrogenase YdfG); SDF35677.1 (Putative intracellular protease/amidase); SDF35697.1 (NADPH:quinone reductase); SDF35714.1 (Transcriptional regulator, TetR family); SDG22775.1 (Hypothetical protein); SDG22791.1 (Para-nitrobenzyl esterase); SDG22813.1 (Ubiquinone/menaquinone biosynthesis C-methylase UbiE); SDG22841.1 (Transcriptional regulator, TetR family); SDG37109.1 (Uncharacterized conserved protein, DUF849 family); SDG37124.1 (Myxococcales GC_trans_RRR domain-containing protein)
Mixed, incl. Tetracyclin repressor-like, C-terminal domain, and OsmC/Ohr superfamily: SDF35621.1 (Hypothetical protein); SDF35657.1 (NADP-dependent 3-hydroxy acid dehydrogenase YdfG); SDF35677.1 (Putative intracellular protease/amidase); SDF35697.1 (NADPH:quinone reductase); SDF35714.1 (Transcriptional regulator, TetR family)
Mixed, incl. Galactose metabolic process, and Polyketide sugar unit biosynthesis: SDF32886.1 (Undecaprenyl-diphosphatase); SDF44474.1 (dTDP-4-keto-6-deoxyhexose 4-ketoreductase); SDF44496.1 (Epimerase EvaD); SDF64747.1 (Glucose-1-phosphate thymidylyltransferase); SDF76630.1 (Galactokinase); SDF91637.1 (dTDP-glucose 4,6-dehydratase); SDF91661.1 (dTDP-4-dehydrorhamnose reductase); SDF91676.1 (Glycosyltransferase involved in cell wall bisynthesis); SDF91702.1 (Glycosyltransferase, GT2 family); SDF91720.1 (Hypothetical protein); SDF91738.1 (Hypothetical protein); SDF91750.1 (Glycosyltransferase, GT2 family); SDF91773.1 (Glycosyltransferase involved in cell wall bisynthesis); SDF91787.1 (Glycosyltransferase involved in cell wall bisynthesis); SDF91810.1 (N-acetylglucosaminyl-diphospho-decaprenol L-rhamnosyltransferase); SDF91842.1 (Mannose-1-phosphate guanylyltransferase); SDF93123.1 (Diacylglycerol kinase family enzyme); SDF93360.1 (dTDP-4-dehydrorhamnose 3,5-epimerase); SDG59003.1 (Aldose 1-epimerase); SDG70891.1 (Nucleoside-diphosphate-sugar epimerase); SDG79734.1 (UTP--glucose-1-phosphate uridylyltransferase); SDG79931.1 (UDPglucose--hexose-1-phosphate uridylyltransferase); SDH01647.1 (Aldose 1-epimerase); SDH13239.1 (UDP-glucose 4-epimerase); SDH13261.1 (Galactokinase); SDH25977.1 (UDP-glucose 4-epimerase); SDH31108.1 (dTDP-glucose 4,6-dehydratase); SDH35624.1 (Glucose-1-phosphate thymidylyltransferase); SDH36743.1 (Glycosyltransferase, catalytic subunit of cellulose synthase and poly-); SDH43638.1 (Glycosyl transferase family 2); SDH43653.1 (Hypothetical protein); SDH43673.1 (Glycosyltransferase involved in cell wall bisynthesis); SDH43690.1 (Glycosyl transferase family 2); SDH43721.1 (Hypothetical protein); SDH43744.1 (UDP-glucose 4-epimerase); SDH60074.1 (UDPglucose 6-dehydrogenase); SDH61769.1 (dTDP-glucose 4,6-dehydratase); SDH61794.1 (Glycosyl transferases group 1); SDH61835.1 (UDP-arabinose 4-epimerase)
Mixed, incl. Galactose metabolic process, and Polyketide sugar unit biosynthesis: SDF44474.1 (dTDP-4-keto-6-deoxyhexose 4-ketoreductase); SDF44496.1 (Epimerase EvaD); SDF64747.1 (Glucose-1-phosphate thymidylyltransferase); SDF76630.1 (Galactokinase); SDF91637.1 (dTDP-glucose 4,6-dehydratase); SDF91661.1 (dTDP-4-dehydrorhamnose reductase); SDF91676.1 (Glycosyltransferase involved in cell wall bisynthesis); SDF91702.1 (Glycosyltransferase, GT2 family); SDF91720.1 (Hypothetical protein); SDF91738.1 (Hypothetical protein); SDF91750.1 (Glycosyltransferase, GT2 family); SDF91773.1 (Glycosyltransferase involved in cell wall bisynthesis); SDF91787.1 (Glycosyltransferase involved in cell wall bisynthesis); SDF91810.1 (N-acetylglucosaminyl-diphospho-decaprenol L-rhamnosyltransferase); SDF91842.1 (Mannose-1-phosphate guanylyltransferase); SDF93360.1 (dTDP-4-dehydrorhamnose 3,5-epimerase); SDG59003.1 (Aldose 1-epimerase); SDG70891.1 (Nucleoside-diphosphate-sugar epimerase); SDG79734.1 (UTP--glucose-1-phosphate uridylyltransferase); SDG79931.1 (UDPglucose--hexose-1-phosphate uridylyltransferase); SDH01647.1 (Aldose 1-epimerase); SDH13239.1 (UDP-glucose 4-epimerase); SDH13261.1 (Galactokinase); SDH25977.1 (UDP-glucose 4-epimerase); SDH31108.1 (dTDP-glucose 4,6-dehydratase); SDH35624.1 (Glucose-1-phosphate thymidylyltransferase); SDH43744.1 (UDP-glucose 4-epimerase); SDH60074.1 (UDPglucose 6-dehydrogenase); SDH61769.1 (dTDP-glucose 4,6-dehydratase); SDH61835.1 (UDP-arabinose 4-epimerase)
Galactose metabolic process, and Polyketide sugar unit biosynthesis: SDF44474.1 (dTDP-4-keto-6-deoxyhexose 4-ketoreductase); SDF44496.1 (Epimerase EvaD); SDF64747.1 (Glucose-1-phosphate thymidylyltransferase); SDF76630.1 (Galactokinase); SDF91637.1 (dTDP-glucose 4,6-dehydratase); SDF91661.1 (dTDP-4-dehydrorhamnose reductase); SDF91842.1 (Mannose-1-phosphate guanylyltransferase); SDF93360.1 (dTDP-4-dehydrorhamnose 3,5-epimerase); SDG59003.1 (Aldose 1-epimerase); SDG70891.1 (Nucleoside-diphosphate-sugar epimerase); SDG79734.1 (UTP--glucose-1-phosphate uridylyltransferase); SDG79931.1 (UDPglucose--hexose-1-phosphate uridylyltransferase); SDH01647.1 (Aldose 1-epimerase); SDH13239.1 (UDP-glucose 4-epimerase); SDH13261.1 (Galactokinase); SDH25977.1 (UDP-glucose 4-epimerase); SDH31108.1 (dTDP-glucose 4,6-dehydratase); SDH35624.1 (Glucose-1-phosphate thymidylyltransferase); SDH43744.1 (UDP-glucose 4-epimerase); SDH60074.1 (UDPglucose 6-dehydrogenase); SDH61769.1 (dTDP-glucose 4,6-dehydratase); SDH61835.1 (UDP-arabinose 4-epimerase)
Polyketide sugar unit biosynthesis, and UDP-glucose 4-epimerase activity: SDF44474.1 (dTDP-4-keto-6-deoxyhexose 4-ketoreductase); SDF44496.1 (Epimerase EvaD); SDF64747.1 (Glucose-1-phosphate thymidylyltransferase); SDF91637.1 (dTDP-glucose 4,6-dehydratase); SDF91661.1 (dTDP-4-dehydrorhamnose reductase); SDF91842.1 (Mannose-1-phosphate guanylyltransferase); SDF93360.1 (dTDP-4-dehydrorhamnose 3,5-epimerase); SDG70891.1 (Nucleoside-diphosphate-sugar epimerase); SDG79734.1 (UTP--glucose-1-phosphate uridylyltransferase); SDH25977.1 (UDP-glucose 4-epimerase); SDH35624.1 (Glucose-1-phosphate thymidylyltransferase); SDH43744.1 (UDP-glucose 4-epimerase); SDH60074.1 (UDPglucose 6-dehydrogenase); SDH61769.1 (dTDP-glucose 4,6-dehydratase)
Polyketide sugar unit biosynthesis: SDF44496.1 (Epimerase EvaD); SDF64747.1 (Glucose-1-phosphate thymidylyltransferase); SDF91637.1 (dTDP-glucose 4,6-dehydratase); SDF91661.1 (dTDP-4-dehydrorhamnose reductase); SDF91842.1 (Mannose-1-phosphate guanylyltransferase); SDF93360.1 (dTDP-4-dehydrorhamnose 3,5-epimerase); SDH35624.1 (Glucose-1-phosphate thymidylyltransferase)
UDP-glucose 4-epimerase activity, and UDP-glucose metabolic process: SDG70891.1 (Nucleoside-diphosphate-sugar epimerase); SDG79734.1 (UTP--glucose-1-phosphate uridylyltransferase); SDH25977.1 (UDP-glucose 4-epimerase); SDH43744.1 (UDP-glucose 4-epimerase); SDH60074.1 (UDPglucose 6-dehydrogenase)
Galactose metabolic process, and Aldose 1-epimerase: SDF76630.1 (Galactokinase); SDG59003.1 (Aldose 1-epimerase); SDG79931.1 (UDPglucose--hexose-1-phosphate uridylyltransferase); SDH01647.1 (Aldose 1-epimerase); SDH13239.1 (UDP-glucose 4-epimerase); SDH13261.1 (Galactokinase); SDH61835.1 (UDP-arabinose 4-epimerase)
Glycosyltransferase Family 4, and Nucleotide-diphospho-sugar transferases: SDF91676.1 (Glycosyltransferase involved in cell wall bisynthesis); SDF91702.1 (Glycosyltransferase, GT2 family); SDF91720.1 (Hypothetical protein); SDF91738.1 (Hypothetical protein); SDF91750.1 (Glycosyltransferase, GT2 family); SDF91773.1 (Glycosyltransferase involved in cell wall bisynthesis)
Mixed, incl. Glycosyltransferase like family 2, and Glycosyltransferase Family 4: SDH43638.1 (Glycosyl transferase family 2); SDH43653.1 (Hypothetical protein); SDH43673.1 (Glycosyltransferase involved in cell wall bisynthesis); SDH43690.1 (Glycosyl transferase family 2); SDH43721.1 (Hypothetical protein)
Mixed, incl. Polysaccharide biosynthetic process, and Domain of unknown function DUF4082: SDF95045.1 (Peptidase family M1); SDF95063.1 (Non-ribosomal peptide synthetase terminal domain of unknown function); SDF98070.1 (UDP-GlcNAc:undecaprenyl-phosphate GlcNAc-1-phosphate transferase); SDG06079.1 (Exopolysaccharide biosynthesis polyprenyl glycosylphosphotransferase); SDG10152.1 (Exopolysaccharide biosynthesis polyprenyl glycosylphosphotransferase); SDG10169.1 (Predicted dehydrogenase); SDG10195.1 (UDP-glucose 4-epimerase); SDG10215.1 (Perosamine synthetase); SDG10243.1 (Ig-like domain-containing protein); SDG10260.1 (Sugar O-acyltransferase, sialic acid O-acetyltransferase NeuD family); SDG10279.1 (dTDP-4-amino-4,6-dideoxygalactose transaminase); SDG10302.1 (Transferase hexapeptide (six repeat-containing protein)); SDG10422.1 (O-antigen ligase); SDG10444.1 (Hypothetical protein); SDG10466.1 (Hypothetical protein); SDG10490.1 (Hypothetical protein); SDG10503.1 (Polysaccharide transporter, PST family); SDG10520.1 (Glycosyltransferase involved in cell wall bisynthesis); SDG10542.1 (Putative rhamnosyl transferase); SDG10564.1 (Sugar phosphate permease); SDG10574.1 (Asparagine synthase (glutamine-hydrolysing)); SDG10599.1 (Glycosyltransferase, GT2 family); SDG10613.1 (Glycosyltransferase involved in cell wall bisynthesis); SDG10651.1 (UDPglucose 6-dehydrogenase); SDG21946.1 (Protein of unknown function); SDG23479.1 (UDP-N-acetylglucosamine 2-epimerase (non-hydrolysing))
Mixed, incl. Bacterial sugar transferase, and Domain of unknown function DUF4082: SDG06079.1 (Exopolysaccharide biosynthesis polyprenyl glycosylphosphotransferase); SDG10152.1 (Exopolysaccharide biosynthesis polyprenyl glycosylphosphotransferase); SDG10169.1 (Predicted dehydrogenase); SDG10195.1 (UDP-glucose 4-epimerase); SDG10215.1 (Perosamine synthetase); SDG10243.1 (Ig-like domain-containing protein); SDG10260.1 (Sugar O-acyltransferase, sialic acid O-acetyltransferase NeuD family); SDG10279.1 (dTDP-4-amino-4,6-dideoxygalactose transaminase); SDG10302.1 (Transferase hexapeptide (six repeat-containing protein)); SDG10422.1 (O-antigen ligase); SDG10444.1 (Hypothetical protein); SDG10466.1 (Hypothetical protein); SDG10490.1 (Hypothetical protein); SDG10503.1 (Polysaccharide transporter, PST family); SDG10520.1 (Glycosyltransferase involved in cell wall bisynthesis); SDG10542.1 (Putative rhamnosyl transferase); SDG10599.1 (Glycosyltransferase, GT2 family); SDG21946.1 (Protein of unknown function)
Mixed, incl. Bacterial sugar transferase, and Polysaccharide biosynthesis protein: SDG06079.1 (Exopolysaccharide biosynthesis polyprenyl glycosylphosphotransferase); SDG10490.1 (Hypothetical protein); SDG10503.1 (Polysaccharide transporter, PST family); SDG10520.1 (Glycosyltransferase involved in cell wall bisynthesis); SDG10542.1 (Putative rhamnosyl transferase); SDG10599.1 (Glycosyltransferase, GT2 family)
Mixed, incl. Cell morphogenesis, and Domain of unknown function DUF4082: SDG10169.1 (Predicted dehydrogenase); SDG10243.1 (Ig-like domain-containing protein); SDG10260.1 (Sugar O-acyltransferase, sialic acid O-acetyltransferase NeuD family); SDG10279.1 (dTDP-4-amino-4,6-dideoxygalactose transaminase); SDG10302.1 (Transferase hexapeptide (six repeat-containing protein))
Mixed, incl. Lipopolysaccharide biosynthesis, and Glycosyl transferase, family 1: SDF38849.1 (Glycosyltransferase involved in cell wall bisynthesis); SDF75560.1 (Glycosyltransferase involved in cell wall bisynthesis); SDG57865.1 (NADP-dependent 3-hydroxy acid dehydrogenase YdfG); SDG57896.1 (rfaE bifunctional protein, domain I/rfaE bifunctional protein, domain ); SDG57913.1 (D-sedoheptulose 7-phosphate isomerase); SDG57928.1 (Glycosyltransferase involved in cell wall bisynthesis); SDG57950.1 (Glycosyl transferases group 1); SDG57971.1 (ADP-heptose:LPS heptosyltransferase); SDG58000.1 (D,D-heptose 1,7-bisphosphate phosphatase); SDG58020.1 (Nucleoside-diphosphate-sugar epimerase); SDG58048.1 (Rho termination factor, N-terminal domain); SDG58089.1 (UDPglucose 6-dehydrogenase); SDG58111.1 (ADP-heptose:LPS heptosyltransferase); SDG58132.1 (Glycosyl transferase family 2); SDG58150.1 (Carbamoyltransferase); SDG58169.1 (dTDP-glucose 4,6-dehydratase); SDG58188.1 (Threonine dehydrogenase); SDG58202.1 (Anaerobic selenocysteine-containing dehydrogenase); SDG58226.1 (Hypothetical protein); SDG58243.1 (Predicted arabinose efflux permease, MFS family); SDG71336.1 (Glycosyltransferase involved in cell wall bisynthesis)
